Carbohydrate metabolism > starch metabolism > degradation > hydrolysis and phosphorolysis > starch-debranching activities > pullulanase (PU1)
Spirodela polyrhiza, MapMan bin assignment (PLAZA 5.0)

Identifier: 3.2.3.3.2.2
Parent bin: Carbohydrate metabolism > starch metabolism > degradation > hydrolysis and phosphorolysis > starch-debranching activities

Genes assigned to this bin (1):
- Spipo1G0018500
